A KEGG organism pathway
Organism: Lagenorhynchus albirostris (white-beaked dolphin) (Eukaryotes > Animals > Mammals > Artiodactyla)
Derived from the reference map by orthology, which does not show that the pathway is active here.

## Reactions
  2-trans,6-trans-Farnesal => Farnesoic acid. 2-trans,6-trans-Farnesal + NAD+ + H2O <=> Farnesoic acid + NADH + H+ (R08146, EC 1.2.1.3). Catalysed by aldehyde dehydrogenase (NAD+): ALDH2 (132503843), ALDH3A2 (132510715), ALDH1B1 (132522839).

Name of this pathway: Insect hormone biosynthesis - Lagenorhynchus albirostris (white-beaked dolphin)
KEGG pathway lalb00981
Class: Metabolism > Metabolism of terpenoids and polyketides
